Amino acid metabolism > amino acid racemization > PLP-dependent serine racemase
Daucus carota, MapMan bin assignment (PLAZA 5.0)

Identifier: 4.3.1
Parent bin: Amino acid metabolism > amino acid racemization

Genes assigned to this bin (1):
- DCAR_000604
